Organism: Thiorhodococcus drewsii AZ1. Proteins placed by automatic annotation (unreviewed entries).

Sub-pathway: AMP from IMP
Step 1 of 2: adenylosuccinate synthase (EC 6.3.4.4). Genes: purA (ThidrDRAFT_3569, G2E5K6)
  IMP + L-aspartate + GTP = N(6)-(1,2-dicarboxyethyl)-AMP + GDP + phosphate + 2 H(+) [RHEA:15753]
Step 2 of 2: adenylosuccinate lyase (EC 4.3.2.2). Genes: ThidrDRAFT_0319 (G2DWD0)
  N(6)-(1,2-dicarboxyethyl)-AMP = fumarate + AMP [RHEA:16853]
  (2S)-2-[5-amino-1-(5-phospho-beta-D-ribosyl)imidazole-4-carboxamido]succinate = 5-amino-1-(5-phospho-beta-D-ribosyl)imidazole-4-carboxamide + fumarate [RHEA:23920]

Pathway: AMP biosynthesis via de novo pathway (purine metabolism) in Thiorhodococcus drewsii AZ1.
